Alginate biosynthesis in Simplicispira hankyongi

Class: Glycan biosynthesis. Proteins placed by automatic annotation (unreviewed entries).

Other members. Genes: D3F03_08470 (A0A398C5C3), D3F03_08480 (A0A398C8Z7), D3F03_08485 (A0A398CBA8)
